Fatty acid beta-oxidation in Aureibaculum marinum

Class: Lipid metabolism. Proteins placed by automatic annotation (unreviewed entries).

Member: 3-hydroxyacyl-CoA dehydrogenase (EC 1.1.1.35). Genes: EGM88_03315 (A0A3N4NZD9)
  a (3S)-3-hydroxyacyl-CoA + NAD(+) = a 3-oxoacyl-CoA + NADH + H(+) [RHEA:22432]
